Glycogen biosynthesis in Aythya fuligula

Class: Glycan biosynthesis. Proteins placed by automatic annotation (unreviewed entries).

Member: glycogen(starch) synthase (EC 2.4.1.11). Genes: GYS2 (A0A6J3EH13)
  [(1->4)-alpha-D-glucosyl](n) + UDP-alpha-D-glucose = [(1->4)-alpha-D-glucosyl](n+1) + UDP + H(+) [RHEA:18549]
Member: UTP--glucose-1-phosphate uridylyltransferase (EC 2.7.7.9). Genes: UGP2 (A0A6J3CMQ7)
  alpha-D-glucose 1-phosphate + UTP + H(+) = UDP-alpha-D-glucose + diphosphate [RHEA:19889]
